protein > synthesis > ribosomal protein > prokaryotic > unknown organellar > 50S subunit > L1;protein
Chlamydomonas reinhardtii, MapMan bin assignment (MapMan 3, JGI v5.5)

Parent bin: protein > synthesis > ribosomal protein > prokaryotic > unknown organellar > 50S subunit
Child terms with annotated genes: protein > synthesis > ribosomal protein > prokaryotic > unknown organellar > 50S subunit > L1;protein > synthesis (1)

protein > synthesis > ribosomal protein > prokaryotic > unknown organellar > 50S subunit > L1;protein > synthesis (1):
- CHLRE_06g278090v5 (uncharacterized protein)
